Organism: Alloyangia pacifica. Proteins placed by automatic annotation (unreviewed entries).

Member: UDP-glucose 4-epimerase (EC 5.1.3.2). Genes: SAMN04488050_104140 (A0A1I6S627)
  UDP-alpha-D-glucose = UDP-alpha-D-galactose [RHEA:22168]

Pathway: galactose metabolism (carbohydrate metabolism) in Alloyangia pacifica.
